# Selenocompound metabolism - Pseudomonas viridiflava
KEGG pathway pvd00450
Organism: Pseudomonas viridiflava (Prokaryotes > Bacteria > other Gammaproteobacteria > Pseudomonas)
Derived from the reference map by orthology, which does not show that the pathway is active here.
Only part of this genome's gene assignments is listed here.
Class: Metabolism > Metabolism of other amino acids

Reactions:
- Hydrogen selenide => Selenophosphoric acid. ATP + Hydrogen selenide + H2O <=> AMP + Selenophosphoric acid + Orthophosphate (R03595, EC 2.7.9.3). Catalysed by selenide, water dikinase: selD (CFBP1590_0959).
- Selenate => Adenylyl selenate. ATP + Selenate <=> Diphosphate + Adenylyl selenate (R04929, EC 2.7.7.4). Catalysed by bifunctional enzyme CysN/CysC: cysNC (CFBP1590__1145); sulfate adenylyltransferase subunit 2: cysD (CFBP1590__1144).
- L-Selenocystathionine => Selenohomocysteine. L-Selenocystathionine + H2O <=> Selenohomocysteine + Ammonia + Pyruvate (R04941, EC 4.4.1.13). Catalysed by cysteine-S-conjugate beta-lyase: metC (CFBP1590_0808).
- Selenohomocysteine => L-Selenomethionine. Selenohomocysteine + 5-Methyltetrahydropteroyltri-L-glutamate <=> L-Selenomethionine + Tetrahydropteroyltri-L-glutamate (R09365, EC 2.1.1.13, 2.1.1.14). Catalysed by 5-methyltetrahydrofolate--homocysteine methyltransferase: metH (CFBP1590__2596); 5-methyltetrahydropteroyltriglutamate--homocysteine methyltransferase: metE (CFBP1590__2704).
- L-Selenomethionine => Selenomethionyl-tRNA(Met). ATP + L-Selenomethionine + tRNA(Met) <=> AMP + Diphosphate + Selenomethionyl-tRNA(Met) (R04773, EC 6.1.1.10). Catalysed by methionyl-tRNA synthetase: metG (CFBP1590__1409), CFBP1590__2857.
